Gluconeogenesis in Barnesiella viscericola DSM 18177

Class: Carbohydrate biosynthesis. Proteins placed by automatic annotation (unreviewed entries).

Member: glucose-6-phosphate isomerase (EC 5.3.1.9). Genes: pgi (BARVI_05570, W0ETA0)
  alpha-D-glucose 6-phosphate = beta-D-fructose 6-phosphate [RHEA:11816]
Member: triose-phosphate isomerase (EC 5.3.1.1). Genes: tpiA (BARVI_03345, W0EMC7)
  D-glyceraldehyde 3-phosphate = dihydroxyacetone phosphate [RHEA:18585]
Member: phosphoenolpyruvate carboxykinase (ATP) (EC 4.1.1.49). Genes: pckA (BARVI_07835, W0EUD3)
  oxaloacetate + ATP = phosphoenolpyruvate + ADP + CO2 [RHEA:18617]
